Organism: Eucalyptus grandis
Source: MapMan bin assignment (PLAZA 5.0)

Genes assigned to this bin (1):
- LOC104426176 (nucleolar protein 56)

MapMan bin: Protein biosynthesis > ribosome biogenesis > rRNA biosynthesis > post-transcriptional rRNA modification > methylation > C/D small nucleolar ribonucleoprotein (snoRNP) rRNA methylation complex > snoRNP scaffold component Nop56
Identifier: 17.1.1.2.1.5.2
Parent bin: Protein biosynthesis > ribosome biogenesis > rRNA biosynthesis > post-transcriptional rRNA modification > methylation > C/D small nucleolar ribonucleoprotein (snoRNP) rRNA methylation complex
